superpathway of phospholipid biosynthesis II (plants)

Organism: Trifolium pratense
Source: RedcloverCyc enzyme list, placed on PMN pathways by enzyme name (computationally predicted pathway/genome database)

Steps:
[CDP-diacylglycerol biosynthesis I]
1. glycerone phosphate + NAD(P)H + H+ => sn-glycerol 3-phosphate + NAD(P)+ (EC 1.1.1.94; GLYC3PDEHYDROGBIOSYN-RXN)
   no enzyme is linked to this step in the database
2. an acyl-CoA + sn-glycerol 3-phosphate => a 2-lysophosphatidate + coenzyme A (EC 2.3.1.15; RXN-1381)
   enzyme: acyl-CoA:sn-glycerol-3-phosphate 1-O-acyltransferase, encoded by TP57577_TGAC_V2_GENE8522, TP57577_TGAC_V2_GENE16774, TP57577_TGAC_V2_GENE8545, TP57577_TGAC_V2_GENE30239, TP57577_TGAC_V2_GENE35998, TP57577_TGAC_V2_GENE19434, TP57577_TGAC_V2_GENE24036, TP57577_TGAC_V2_GENE31754, TP57577_TGAC_V2_GENE1563, TP57577_TGAC_V2_GENE40684, TP57577_TGAC_V2_GENE12664, TP57577_TGAC_V2_GENE15975, TP57577_TGAC_V2_GENE31486, TP57577_TGAC_V2_GENE14422, TP57577_TGAC_V2_GENE14426, TP57577_TGAC_V2_GENE12690, TP57577_TGAC_V2_GENE19127, TP57577_TGAC_V2_GENE30415
3. an acyl-CoA + a 2-lysophosphatidate => a phosphatidate + coenzyme A (EC 2.3.1.51; RXN-1623)
   enzyme: acyl-CoA:1-acyl-sn-glycerol-3-phosphate 2-O-acyltransferase, encoded by TP57577_TGAC_V2_GENE28049, TP57577_TGAC_V2_GENE6899, TP57577_TGAC_V2_GENE32521, TP57577_TGAC_V2_GENE3534, TP57577_TGAC_V2_GENE30291, TP57577_TGAC_V2_GENE29923, TP57577_TGAC_V2_GENE34338, TP57577_TGAC_V2_GENE34370, TP57577_TGAC_V2_GENE15732, TP57577_TGAC_V2_GENE3420
4. CTP + a phosphatidate + H+ => a CDP-diacylglycerol + diphosphate (EC 2.7.7.41; CDPDIGLYSYN-RXN)
   enzyme: CTP:phosphatidate cytidyltransferase, encoded by TP57577_TGAC_V2_GENE35355, TP57577_TGAC_V2_GENE13106, TP57577_TGAC_V2_GENE24981, TP57577_TGAC_V2_GENE23817, TP57577_TGAC_V2_GENE1084
[phosphatidylglycerol biosynthesis II (non-plastidic)]
5. a CDP-diacylglycerol + sn-glycerol 3-phosphate => CMP + a phosphatidylglycerophosphate + H+ (EC 2.7.8.5; PHOSPHAGLYPSYN-RXN)
   enzyme: phosphatidylglycerophosphate synthase, encoded by TP57577_TGAC_V2_GENE15611, TP57577_TGAC_V2_GENE10409, TP57577_TGAC_V2_GENE30463
6. a phosphatidylglycerophosphate + H2O => a phosphatidylglycerol + phosphate (EC 3.1.3.27; PGPPHOSPHA-RXN)
   enzyme: phosphatidylglycerophosphatase, encoded by TP57577_TGAC_V2_GENE37891
[CDP-diacylglycerol biosynthesis II]
7. an acyl-[acyl-carrier protein] + sn-glycerol 3-phosphate => a 2-lysophosphatidate + a soluble [acyl-carrier protein] (EC 2.3.1.15; RXN-10462)
   enzyme: acyl-acp:sn-glycerol-3-phosphate 1-O-acyltransferase, encoded by TP57577_TGAC_V2_GENE8522, TP57577_TGAC_V2_GENE16774, TP57577_TGAC_V2_GENE8545, TP57577_TGAC_V2_GENE30239, TP57577_TGAC_V2_GENE35998, TP57577_TGAC_V2_GENE19434, TP57577_TGAC_V2_GENE24036, TP57577_TGAC_V2_GENE31754, TP57577_TGAC_V2_GENE1563, TP57577_TGAC_V2_GENE40684, TP57577_TGAC_V2_GENE12664, TP57577_TGAC_V2_GENE15975, TP57577_TGAC_V2_GENE31486, TP57577_TGAC_V2_GENE14422, TP57577_TGAC_V2_GENE14426, TP57577_TGAC_V2_GENE12690, TP57577_TGAC_V2_GENE19127, TP57577_TGAC_V2_GENE30415
   follows step 1
8. a 2-lysophosphatidate + an acyl-[acyl-carrier protein] => a phosphatidate + a soluble [acyl-carrier protein] (EC 2.3.1.51; 1-ACYLGLYCEROL-3-P-ACYLTRANSFER-RXN)
   no enzyme is linked to this step in the database
[phosphatidylethanolamine biosynthesis II]
9. H+ + L-serine => ethanolamine + CO2 (EC 4.1.1; RXN-5641)
   no enzyme is linked to this step in the database
10. ethanolamine + ATP => H+ + O-phosphoethanolamine + ADP (EC 2.7.1.82; ETHANOLAMINE-KINASE-RXN)
   enzyme: ethanolamine kinase, encoded by TP57577_TGAC_V2_GENE19705, TP57577_TGAC_V2_GENE7057, TP57577_TGAC_V2_GENE31097, TP57577_TGAC_V2_GENE16385, TP57577_TGAC_V2_GENE33130, TP57577_TGAC_V2_GENE17046, TP57577_TGAC_V2_GENE18590, TP57577_TGAC_V2_GENE1434, TP57577_TGAC_V2_GENE39796
11. H+ + O-phosphoethanolamine + CTP => CDP-ethanolamine + diphosphate (EC 2.7.7.14; 2.7.7.14-RXN)
   enzyme: ethanolamine-phosphate cytidylyltransferase, encoded by TP57577_TGAC_V2_GENE7679, TP57577_TGAC_V2_GENE25447, TP57577_TGAC_V2_GENE20508, TP57577_TGAC_V2_GENE3186, TP57577_TGAC_V2_GENE856
12. a 1,2-diacyl-sn-glycerol + CDP-ethanolamine => a phosphatidylethanolamine + CMP + H+ (EC 2.7.8.1; ETHANOLAMINEPHOSPHOTRANSFERASE-RXN)
   enzyme: 1,2-diacyl-sn-glycerol ethanolaminephosphotransferase, encoded by TP57577_TGAC_V2_GENE16711
[phosphatidylserine and phosphatidylethanolamine biosynthesis I]
13. a CDP-diacylglycerol + L-serine => CMP + a phosphatidylserine + H+ (EC 2.7.8.8; PHOSPHASERSYN-RXN)
   enzyme: phosphatidylserine synthase, encoded by TP57577_TGAC_V2_GENE4874
14. a phosphatidylserine + H+ => a phosphatidylethanolamine + CO2 (EC 4.1.1.65; PHOSPHASERDECARB-RXN)
   enzyme: phosphatidylserine decarboxylase, encoded by TP57577_TGAC_V2_GENE18111, TP57577_TGAC_V2_GENE19731
[phosphatidylcholine biosynthesis I]
15. choline + ATP => H+ + phosphocholine + ADP (EC 2.7.1.32; CHOLINE-KINASE-RXN)
   enzyme: choline kinase, encoded by TP57577_TGAC_V2_GENE7057, TP57577_TGAC_V2_GENE16385
16. H+ + phosphocholine + CTP => CDP-choline + diphosphate (EC 2.7.7.15; 2.7.7.15-RXN)
   enzyme: CTP:phosphocholine cytidylyltransferase, encoded by TP57577_TGAC_V2_GENE8279, TP57577_TGAC_V2_GENE31855
17. a 1,2-diacyl-sn-glycerol + CDP-choline => a phosphatidylcholine + CMP + H+ (EC 2.7.8.2; RXN-5781)
   enzyme: diacylglycerol cholinephosphotransferase, encoded by TP57577_TGAC_V2_GENE21637, TP57577_TGAC_V2_GENE16711, TP57577_TGAC_V2_GENE38651
[phosphatidylcholine biosynthesis II]
18. S-adenosyl-L-methionine + O-phosphoethanolamine => H+ + S-adenosyl-L-homocysteine + N-methylethanolamine phosphate (EC 2.1.1.103; 2.1.1.103-RXN)
   enzyme: phosphoethanolamine N-methyltransferase, encoded by TP57577_TGAC_V2_GENE1483, TP57577_TGAC_V2_GENE20547, TP57577_TGAC_V2_GENE5897, TP57577_TGAC_V2_GENE31053, TP57577_TGAC_V2_GENE10329, TP57577_TGAC_V2_GENE8622, TP57577_TGAC_V2_GENE25825, TP57577_TGAC_V2_GENE1459, TP57577_TGAC_V2_GENE25162
19. S-adenosyl-L-methionine + N-methylethanolamine phosphate => H+ + N-dimethylethanolamine phosphate + S-adenosyl-L-homocysteine (EC 2.1.1.103; RXN-5642)
   no enzyme is linked to this step in the database
20. S-adenosyl-L-methionine + N-dimethylethanolamine phosphate => H+ + phosphocholine + S-adenosyl-L-homocysteine (EC 2.1.1.103; RXN-5643)
   no enzyme is linked to this step in the database
[phosphatidylcholine biosynthesis III]
21. H+ + N-methylethanolamine phosphate + CTP => CDP-N-methylethanolamine + diphosphate (EC 2.7.7.57; 2.7.7.57-RXN)
   no enzyme is linked to this step in the database
   follows step 18
22. CDP-N-methylethanolamine + a 1,2-diacyl-sn-glycerol => a phosphatidyl-N-methylethanolamine + CMP + H+ (EC 2.7.8; RXN4FS-1)
   no enzyme is linked to this step in the database
23. S-adenosyl-L-methionine + a phosphatidyl-N-methylethanolamine => a phosphatidyl-N-dimethylethanolamine + H+ + S-adenosyl-L-homocysteine (EC 2.1.1.71; 2.1.1.71-RXN)
   enzyme: phosphatidyl-N-methylethanolamine N-methyltransferase, encoded by TP57577_TGAC_V2_GENE23079, TP57577_TGAC_V2_GENE23090
24. S-adenosyl-L-methionine + a phosphatidyl-N-dimethylethanolamine => a phosphatidylcholine + S-adenosyl-L-homocysteine + H+ (EC 2.1.1.71; RXN4FS-2)
   no enzyme is linked to this step in the database
[phosphatidylcholine biosynthesis IV]
25. H+ + N-dimethylethanolamine phosphate + CTP => CDP-N-dimethylethanolamine + diphosphate (EC 2.7.7; RXN4FS-3)
   no enzyme is linked to this step in the database
   follows step 19
26. CDP-N-dimethylethanolamine + a 1,2-diacyl-sn-glycerol => a phosphatidyl-N-dimethylethanolamine + CMP + H+ (EC 2.7.8; RXN4FS-4)
   no enzyme is linked to this step in the database
27. a phosphatidylethanolamine + L-serine <=> a phosphatidylserine + ethanolamine (EC 2.7.8.29; RXN-1382)
   no enzyme is linked to this step in the database
28. a CDP-diacylglycerol + myo-inositol => a 1-phosphatidyl-1D-myo-inositol + CMP + H+ (EC 2.7.8.11; 2.7.8.11-RXN)
   enzyme: phosphatidylinositol synthase, encoded by TP57577_TGAC_V2_GENE39214, TP57577_TGAC_V2_GENE38794

Genes (72): TP57577_TGAC_V2_GENE8522, TP57577_TGAC_V2_GENE16774, TP57577_TGAC_V2_GENE8545, TP57577_TGAC_V2_GENE30239, TP57577_TGAC_V2_GENE35998, TP57577_TGAC_V2_GENE19434, TP57577_TGAC_V2_GENE24036, TP57577_TGAC_V2_GENE31754, TP57577_TGAC_V2_GENE1563, TP57577_TGAC_V2_GENE40684, TP57577_TGAC_V2_GENE12664, TP57577_TGAC_V2_GENE15975, TP57577_TGAC_V2_GENE31486, TP57577_TGAC_V2_GENE14422, TP57577_TGAC_V2_GENE14426, TP57577_TGAC_V2_GENE12690, TP57577_TGAC_V2_GENE19127, TP57577_TGAC_V2_GENE30415, TP57577_TGAC_V2_GENE28049, TP57577_TGAC_V2_GENE6899, TP57577_TGAC_V2_GENE32521, TP57577_TGAC_V2_GENE3534, TP57577_TGAC_V2_GENE30291, TP57577_TGAC_V2_GENE29923, TP57577_TGAC_V2_GENE34338, TP57577_TGAC_V2_GENE34370, TP57577_TGAC_V2_GENE15732, TP57577_TGAC_V2_GENE3420, TP57577_TGAC_V2_GENE35355, TP57577_TGAC_V2_GENE13106, TP57577_TGAC_V2_GENE24981, TP57577_TGAC_V2_GENE23817, TP57577_TGAC_V2_GENE1084, TP57577_TGAC_V2_GENE15611, TP57577_TGAC_V2_GENE10409, TP57577_TGAC_V2_GENE30463, TP57577_TGAC_V2_GENE37891, TP57577_TGAC_V2_GENE19705, TP57577_TGAC_V2_GENE7057, TP57577_TGAC_V2_GENE31097, TP57577_TGAC_V2_GENE16385, TP57577_TGAC_V2_GENE33130, TP57577_TGAC_V2_GENE17046, TP57577_TGAC_V2_GENE18590, TP57577_TGAC_V2_GENE1434, TP57577_TGAC_V2_GENE39796, TP57577_TGAC_V2_GENE7679, TP57577_TGAC_V2_GENE25447, TP57577_TGAC_V2_GENE20508, TP57577_TGAC_V2_GENE3186, TP57577_TGAC_V2_GENE856, TP57577_TGAC_V2_GENE16711, TP57577_TGAC_V2_GENE4874, TP57577_TGAC_V2_GENE18111, TP57577_TGAC_V2_GENE19731, TP57577_TGAC_V2_GENE8279, TP57577_TGAC_V2_GENE31855, TP57577_TGAC_V2_GENE21637, TP57577_TGAC_V2_GENE38651, TP57577_TGAC_V2_GENE1483, TP57577_TGAC_V2_GENE20547, TP57577_TGAC_V2_GENE5897, TP57577_TGAC_V2_GENE31053, TP57577_TGAC_V2_GENE10329, TP57577_TGAC_V2_GENE8622, TP57577_TGAC_V2_GENE25825, TP57577_TGAC_V2_GENE1459, TP57577_TGAC_V2_GENE25162, TP57577_TGAC_V2_GENE23079, TP57577_TGAC_V2_GENE23090, TP57577_TGAC_V2_GENE39214, TP57577_TGAC_V2_GENE38794

Identifier: PHOSLIPSYN2-PWY
Synonyms: phosphoglyceride biosynthesis
Pathway class: Phospholipid Biosynthesis
Evidence in the reference record: author statement

Summary (from the reference record of this pathway):
Phospholipids are the major structural components of biological membranes. Some phospholipids (i.e. phosphatidylinositol) also serve as important lipid-signaling molecules. In plants, phospholipids predominate extra-chloroplast membranes including the plasma membrane, mitochondria membrane, endoplasmic reticulum, and microsomal membrane, with phosphatidylcholine and phosphatidylethanolamine being the major constituents. On the other hand, glycolipids predominate chloroplast envolope and thylakoid membranes. Phosphatidylglycerol is the only phospholipid found in chloroplast thylakoids, and is critical for the structural and functional integrity of the thylakoid membranes. Phospholipids are mostly synthesized in the endoplasmic reticulum membrane. Once synthesized, they are transported to other phospholipid containing membranes. However, genetic and biochemical evidence has demonstrated that phosphatidylglycerol can be synthesized in the plastids[PMID 16774646]. In addition, mitochondria also contain enzymes for phospholipid synthesis, thus we cannot rule out the possibility that phospholipids can be synthesized there.
